Organism: Cardamine hirsuta
Source: MapMan bin assignment (PLAZA 5.0)

Genes assigned to this bin (2):
- CARHR240520
- CARHR126590

MapMan bin: RNA biosynthesis > transcriptional regulation > transcriptional repression > LEUNIG-SEUSS repressor complex > component LUG/LUH
Identifier: 15.5.51.6.1
Parent bin: RNA biosynthesis > transcriptional regulation > transcriptional repression > LEUNIG-SEUSS repressor complex
